Organism: Cochleicola gelatinilyticus. Proteins placed by automatic annotation (unreviewed entries).

Sub-pathway: menaquinol from 1,4-dihydroxy-2-naphthoate
Step 1 of 2: 1,4-dihydroxy-2-naphthoate polyprenyltransferase (EC 2.5.1.74). Genes: menA (ULVI_08490, A0A167HHQ1)
  an all-trans-polyprenyl diphosphate + 1,4-dihydroxy-2-naphthoate + H(+) = a 2-demethylmenaquinol + CO2 + diphosphate [RHEA:26478]
Step 2 of 2: demethylmenaquinone methyltransferase (EC 2.1.1.163). Genes: menG (ULVI_13760, A0A167F2D9)
  a 2-demethylmenaquinol + S-adenosyl-L-methionine = a menaquinol + S-adenosyl-L-homocysteine + H(+) [RHEA:42640]

Not placed at a step:
Member: 2-succinyl-5-enolpyruvyl-6-hydroxy-3-cyclohexene-1-carboxylic-acid synthase (EC 2.2.1.9). Genes: menD (ULVI_09675, A0A167HPW8)
  isochorismate + 2-oxoglutarate + H(+) = 5-enolpyruvoyl-6-hydroxy-2-succinyl-cyclohex-3-ene-1-carboxylate + CO2 [RHEA:25593]
Member: 1,4-dihydroxy-2-naphthoyl-CoA synthase (EC 4.1.3.36). Genes: menB (ULVI_09700, A0A167HQ38)
  2-succinylbenzoyl-CoA + H(+) = 1,4-dihydroxy-2-naphthoyl-CoA + H2O [RHEA:26562]

Pathway: menaquinone biosynthesis (quinol/quinone metabolism) in Cochleicola gelatinilyticus.
